EMBL GEMs Bacillus abyssalis DSM 25875: Methylglyoxal Metabolism
Organism: Bacillus abyssalis DSM 25875
4 reactions and 8 genes.
The model file names no subsystems; reactions are grouped by the subsystem or pathway that their identifiers have in BiGG, VMH, KEGG or MetaCyc, so a group may be only a fragment of its pathway.

1. Methylglyoxal synthase (MGSA), EC 4.2.3.3
   Dihydroxyacetone phosphate -> Methylglyoxal + Phosphate  (cytosol)
   Genes: WP_078408380.1 or WP_078409366.1 (can also be spontaneous)

2. Aldose reductase (methylglyoxal) (ALR2), EC 1.1.1.-
   H+ + Methylglyoxal + Nicotinamide adenine dinucleotide phosphate - reduced -> Acetol + Nicotinamide adenine dinucleotide phosphate  (cytosol)
   Genes: WP_078410207.1

3. Lactoylglutathione lyase (LGTHL), EC 4.4.1.5
   Reduced glutathione + Methylglyoxal -> (R)-S-Lactoylglutathione  (cytosol)
   Genes: WP_078410513.1 or WP_078412381.1 or WP_078414146.1

4. Hydroxyacylglutathione hydrolase (GLYOX), EC 3.1.2.6
   H2O + (R)-S-Lactoylglutathione -> Reduced glutathione + H+ + D-Lactate  (cytosol)
   Genes: WP_078411057.1 or WP_078413759.1

Genes: WP_078410207.1, WP_078411057.1, WP_078413759.1, WP_078410513.1, WP_078412381.1, WP_078414146.1, WP_078408380.1, WP_078409366.1